Oxidoreductases: acting on the CH-OH group of donors (EC 1.1) in the metabolic network seed_Opt208964_1 of Pseudomonas aeruginosa (strain ATCC 15692 / DSM 22644 / CIP 104116 / JCM 14847 / LMG 12228 / 1C / PRS 101 / PAO1)

- D-Glycerate:NAD+ 2-oxidoreductase (rxn01011): (R)-glycerate + NAD(+) <=> NADH + H(+) + 3-hydroxypyruvate [cytoplasm]. Genes: peg.3895. EC 1.1.1.81
- Glycolate:NAD+ oxidoreductase (rxn00512): NADH + H(+) + glyoxylate <=> NAD(+) + glycolate [cytoplasm]. Genes: peg.3895. EC 1.1.1.79, 1.1.1.81, 1.1.1.26
- glycolate:NADP+ oxidoreductase (rxn00324): NADP(+) + glycolate <=> NADPH + H(+) + glyoxylate [cytoplasm]. Genes: peg.3895. EC 1.1.1.79
- D-Glycerate:NADP+ 2-oxidoreductase (rxn01013): (R)-glycerate + NADP(+) <=> NADPH + H(+) + 3-hydroxypyruvate [cytoplasm]. Genes: peg.3895. EC 1.1.1.81, 1.1.1.79
- Glycolate:oxygen 2-oxidoreductase (rxn00333): glycolate + O2 => glyoxylate + H2O2 [cytoplasm]. Genes: peg.5352. EC 1.1.3.15
- (S)-3-hydroxyacyl-CoA:NAD+ oxidoreductase (rxn04750): 3-oxoadipyl-CoA + NADH + H(+) <=> (3S)-3-hydroxyadipyl-CoA + NAD(+) [cytoplasm]. Genes: peg.5185. EC 1.1.1.35
- (R)-Glycerate:NAD+ oxidoreductase (rxn01280): (R)-glycerate + NAD(+) <=> NADH + H(+) + 2-hydroxy-3-oxopropanoate [cytoplasm]. Genes: peg.1501 or peg.1577 or peg.3312. EC 1.1.1.60
- L-homoserine:NADP+ oxidoreductase (rxn01302): NADP(+) + L-homoserine <=> NADPH + H(+) + L-aspartate 4-semialdehyde [cytoplasm]. Genes: peg.3735. EC 1.1.1.3
- L-Homoserine:NAD+ oxidoreductase (rxn01301): NADH + H(+) + L-aspartate 4-semialdehyde <=> NAD(+) + L-homoserine [cytoplasm]. Genes: peg.3735. EC 1.1.1.3
- 3-Isopropylmalate:NAD+ oxidoreductase (rxn03062): NADH + (2S)-2-isopropyl-3-oxosuccinate + H(+) <=> NAD(+) + (2R,3S)-3-isopropylmalate [cytoplasm]. Genes: peg.3118. EC 1.1.1.85
- (R)-2,3-Dihydroxy-3-methylbutanoate:NADP+ oxidoreductase (isomerizing) (rxn03068): NADP(+) + (2R)-2,3-dihydroxy-3-methylbutanoate <=> NADPH + 3-hydroxy-3-methyl-2-oxobutanoate + H(+) [cytoplasm]. Genes: peg.4692. EC 1.1.1.86
- R01652 (rxn01208): (2S)-2-isopropyl-3-oxosuccinate + H(+) => CO2 + 4-methyl-2-oxopentanoate [cytoplasm]. EC 1.1.1.85
- 4-phospho-D-erythronate:NAD+ 2-oxidoreductase (rxn02939): NADH + (R)-3-hydroxy-2-oxo-4-phosphooxybutanoate + H(+) <=> 4-phospho-D-erythronate + NAD(+) [cytoplasm]. Genes: peg.1376. EC 1.1.1.290
- 3-Phospho-D-glycerate:NAD+ 2-oxidoreductase (rxn01101): NADH + H(+) + 3-phosphooxypyruvate <=> NAD(+) + (2R)-3-phosphoglycerate [cytoplasm]. Genes: peg.1297 or peg.317. EC 1.1.1.95
- Shikimate:NADP+ 3-oxidoreductase (rxn01740): NADP(+) + shikimate <=> NADPH + H(+) + 3-dehydroshikimate [cytoplasm]. Genes: peg.245 or peg.25. EC 1.1.1.25
- oxalosuccinate carboxy-lyase (2-oxoglutarate-forming) (rxn00199): (S)-oxalosuccinate + H(+) => 2-oxoglutarate + CO2 [cytoplasm]. Genes: peg.2623 and peg.2624. EC 1.1.1.42
- (R)-Glycerate:NADP+ oxidoreductase (rxn01281): (R)-glycerate + NADP(+) <=> NADPH + H(+) + 2-hydroxy-3-oxopropanoate [cytoplasm]. Genes: peg.1501 or peg.1577 or peg.3312. EC 1.1.1.60
- NAD-dependent threonine 4-phosphate dehydrogenase (rxn03951): NADH + (2S)-2-amino-3-oxo-4-(phosphonatooxy)butanoate(3-) + 2 H(+) <=> NAD(+) + 4-(phosphooxy)-L-threonine [cytoplasm]. Genes: peg.594. EC 1.1.1.262
- R07406 (rxn05116): (2S)-2-amino-3-oxo-4-(phosphonatooxy)butanoate(3-) + 2 H(+) => 3-amino-2-oxopropyl phosphate + CO2 [cytoplasm]. EC 1.1.1.262
- (R,R)-Butane-2,3-diol:NAD+ oxidoreductase (rxn02112): ACTN + NADH + H(+) <=> NAD(+) + (R,R)-butane-2,3-diol [cytoplasm]. Genes: peg.4152. EC 1.1.1.4
- 4-methyl-3-oxo-hexanoyl-ACP:NADP+ oxidoreductase (rxn05360): 4-methyl-3-hydroxy-hexanoyl-ACP + NADP(+) <=> 4-methyl-3-oxo-hexanoyl-ACP + NADPH [cytoplasm]. Genes: peg.2967. EC 1.1.1.0
- 6-methyl-3-oxo-octanoyl-ACP:NADP+ oxidoreductase (rxn05364): 6-methyl-3-hydroxy-octanoyl-ACP + NADP(+) <=> 6-methyl-3-oxo-octanoyl-ACP + NADPH [cytoplasm]. Genes: peg.2967. EC 1.1.1.0
- 8-methyl-3-oxo-decanoyl-ACP:NADP+ oxidoreductase (rxn05368): 8-methyl-3-hydroxy-decanoyl-ACP + NADP(+) <=> 8-methyl-3-oxo-decanoyl-ACP + NADPH [cytoplasm]. Genes: peg.2967. EC 1.1.1.0
- 10-methyl-3-oxo-dodecanoyl-ACP:NADP+ oxidoreductase (rxn05372): NADP(+) + 10-methyl-3-hydroxy-dodecanoyl-ACP <=> NADPH + 10-methyl-3-oxo-dodecanoyl-ACP [cytoplasm]. Genes: peg.2967. EC 1.1.1.0
- 12-methyl-3-oxo-tetra-decanoyl-ACP:NADP+ oxidoreductase (rxn05376): NADP(+) + 12-methyl-3-hydroxy-tetra-decanoyl-ACP <=> NADPH + 12-methyl-3-oxo-tetra-decanoyl-ACP [cytoplasm]. Genes: peg.2967. EC 1.1.1.0
- 14-methyl-3-oxo-hexa-decanoyl-ACP:NADP+ oxidoreductase (rxn05380): NADP(+) + 14-methyl-3-hydroxy-hexa-decanoyl-ACP <=> NADPH + 14-methyl-3-oxo-hexa-decanoyl-ACP [cytoplasm]. Genes: peg.2967. EC 1.1.1.0
- 5-methyl-3-oxo-hexanoyl-ACP:NADP+ oxidoreductase (rxn05385): 5-methyl-3-hydroxy-hexanoyl-ACP + NADP(+) <=> 5-methyl-3-oxo-hexanoyl-ACP + NADPH [cytoplasm]. Genes: peg.2967. EC 1.1.1.0
- 7-methyl-3-oxo-octanoyl-ACP:NADP+ oxidoreductase (rxn05389): 7-methyl-3-hydroxy-octanoyl-ACP + NADP(+) <=> 7-methyl-3-oxo-octanoyl-ACP + NADPH [cytoplasm]. Genes: peg.2967. EC 1.1.1.0
- 9-methyl-3-oxo-decanoyl-ACP:NADP+ oxidoreductase (rxn05393): 9-methyl-3-hydroxy-decanoyl-ACP + NADP(+) <=> 9-methyl-3-oxo-decanoyl-ACP + NADPH [cytoplasm]. Genes: peg.2967. EC 1.1.1.0
- 11-methyl-3-oxo-dodecanoyl-ACP:NADP+ oxidoreductase (rxn05397): NADP(+) + 11-methyl-3-hydroxy-dodecanoyl-ACP <=> NADPH + 11-methyl-3-oxo-dodecanoyl-ACP [cytoplasm]. Genes: peg.2967. EC 1.1.1.0
- 13-methyl-3-oxo-tetra-decanoyl-ACP:NADP+ oxidoreductase (rxn05401): NADP(+) + 13-methyl-3-hydroxy-tetra-decanoyl-ACP <=> NADPH + 13-methyl-3-oxo-tetra-decanoyl-ACP [cytoplasm]. Genes: peg.2967. EC 1.1.1.0
- 15-methyl-3-oxo-hexa-decanoyl-ACP:NADP+ oxidoreductase (rxn05405): NADP(+) + 15-methyl-3-hydroxy-hexa-decanoyl-ACP <=> NADPH + 15-methyl-3-oxo-hexa-decanoyl-ACP [cytoplasm]. Genes: peg.2967. EC 1.1.1.0
- 4-methyl-3-oxo-pentanoyl-ACP:NADP+ oxidoreductase (rxn05410): 4-methyl-3-hydroxy-pentanoyl-ACP + NADP(+) <=> 4-methyl-3-oxo-pentanoyl-ACP + NADPH [cytoplasm]. Genes: peg.2967. EC 1.1.1.0
- 6-methyl-3-oxo-heptanoyl-ACP:NADP+ oxidoreductase (rxn05414): 6-methyl-3-hydroxy-heptanoyl-ACP + NADP(+) <=> 6-methyl-3-oxo-heptanoyl-ACP + NADPH [cytoplasm]. Genes: peg.2967. EC 1.1.1.0
- 8-methyl-3-oxo-nonanoyl-ACP:NADP+ oxidoreductase (rxn05418): 8-methyl-3-hydroxy-nonanoyl-ACP + NADP(+) <=> 8-methyl-3-oxo-nonanoyl-ACP + NADPH [cytoplasm]. Genes: peg.2967. EC 1.1.1.0
- 10-methyl-3-oxo-undecanoyl-ACP:NADP+ oxidoreductase (rxn05422): NADP(+) + 10-methyl-3-hydroxy-undecanoyl-ACP <=> NADPH + 10-methyl-3-oxo-undecanoyl-ACP [cytoplasm]. Genes: peg.2967. EC 1.1.1.0
- 12-methyl-3-oxo-tridecanoyl-ACP:NADP+ oxidoreductase (rxn05426): NADP(+) + 12-methyl-3-hydroxy-tridecanoyl-ACP <=> NADPH + 12-methyl-3-oxo-tridecanoyl-ACP [cytoplasm]. Genes: peg.2967. EC 1.1.1.0
- 14-methyl-3-oxo-pentadecanoyl-ACP:NADP+ oxidoreductase (rxn05430): NADP(+) + 14-methyl-3-hydroxy-pentadecanoyl-ACP <=> NADPH + 14-methyl-3-oxo-pentadecanoyl-ACP [cytoplasm]. Genes: peg.2967. EC 1.1.1.0
- 3-Hydroxyoctodecanoyl-ACP:NADP+ oxidoreductase (rxn05461): 3-Hydroxyoctodecanoyl-ACP + NADP(+) <=> 3-Oxooctodecanoyl-ACP + NADPH [cytoplasm]. Genes: peg.2967. EC 1.1.1.0
- 3-Hydroxy-2-methylpropanoate:NAD+ oxidoreductase (rxn01480): NADH + H(+) + 2-methyl-3-oxopropanoate <=> 3-hydroxy-2-methylpropanoate + NAD(+) [cytoplasm]. Genes: peg.1738 or peg.3014 or peg.5185 or peg.1629 or peg.3569 or peg.744. EC 1.1.1.31
- dTDP-6-deoxy-L-mannose:NADP+ 4-oxidoreductase (rxn02003): dTDP-4-dehydro-beta-L-rhamnose + NADPH + H(+) <=> dTDP-beta-L-rhamnose + NADP(+) [cytoplasm]. Genes: peg.5159 or peg.4068. EC 1.1.1.133
- GDP-D-mannose:NAD+ 6-oxidoreductase (rxn00638): GDP-alpha-D-mannose + 2 NAD(+) + H2O <=> 2 NADH + 3 H(+) + GDP-alpha-D-mannuronate [cytoplasm]. Genes: peg.3540. EC 1.1.1.132
- L-histidinal:NAD+ oxidoreductase (rxn00863): L-histidine + NADH + 2 H(+) <=> NAD(+) + L-histidinal + H2O [cytoplasm]. Genes: peg.4448. EC 1.1.1.23
- L-Histidinol:NAD+ oxidoreductase (rxn02159): L-histidinol + NAD(+) <=> NADH + H(+) + L-histidinal [cytoplasm]. Genes: peg.4448. EC 1.1.1.23
- (S)-Lactate:ferricytochrome-c 2-oxidoreductase (rxn00145): (S)-lactate + 2 Cytochrome c3 <=> pyruvate + 2 Cytochrome c2 [cytoplasm]. Genes: peg.2382. EC 1.1.2.3
- acyl-CoA dehydrogenase (decanoyl-CoA) (rxn10012): NADH + (2E)-decenoyl-CoA + H(+) => decanoyl-CoA + NAD(+) [cytoplasm]. Genes: peg.1632 or peg.2815 or peg.4435 or peg.4976. EC 1.1.1, 1.3.99.3
- 1-Deoxy-D-xylulose-5-phosphate isomeroreductase (rxn03958): NADP(+) + 2-C-methyl-D-erythritol 4-phosphate <=> NADPH + H(+) + 1-deoxy-D-xylulose 5-phosphate [cytoplasm]. Genes: peg.3650. EC 1.1.1.267
- 2,3-Dihydroxy-3-methylbutanoate:NADP+ oxidoreductase (isomerizing) (rxn02186): (2S)-2-acetolactate + NADPH + H(+) <=> NADP(+) + (2R)-2,3-dihydroxy-3-methylbutanoate [cytoplasm]. Genes: peg.4692. EC 1.1.1.86
- (S)-hydroxyhexanoyl-CoA:NAD+ oxidoreductase (rxn03249): 3-oxohexanoyl-CoA + NADH + H(+) <=> (3S)-hydroxyhexanoyl-CoA + NAD(+) [cytoplasm]. Genes: peg.5185. EC 1.1.1.35
- (S)-3-hydroxydodecanoyl-CoA:NAD+ oxidoreductase (rxn03242): NADH + 3-oxododecanoyl-CoA + H(+) <=> (3S)-3-hydroxydodecanoyl-CoA + NAD(+) [cytoplasm]. Genes: peg.5185. EC 1.1.1.35, 1.1.1.211
- (S)-3-Hydroxytetradecanoyl-CoA:NAD+ oxidoreductase (rxn06777): 3-oxotetradecanoyl-CoA + NADH + H(+) <=> (3S)-hydroxytetradecanoyl-CoA + NAD(+) [cytoplasm]. Genes: peg.5185. EC 1.1.1.35, 1.1.1.211
- (2S,3S)-3-hydroxy-2-methylbutanoyl-CoA:NAD+ oxidoreductase (rxn02933): 2-methyl-3-oxobutanoyl-CoA + NADH + H(+) <=> (2S,3S)-3-hydroxy-2-methylbutanoyl-CoA + NAD(+) [cytoplasm]. Genes: peg.5185. EC 1.1.1.35, 1.1.1.178
- IMP:NAD+ oxidoreductase (rxn00834): IMP + NAD(+) + H2O <=> XMP + NADH + H(+) [cytoplasm]. Genes: peg.3769. EC 1.1.1.205
- (R)-2,3-Dihydroxy-3-methylpentanoate:NADP+ oxidoreductase (isomerizing) (rxn03435): (R)-3-hydroxy-3-methyl-2-oxopentanoate + NADPH + H(+) <=> (2R,3R)-2,3-dihydroxy-3-methylpentanoate + NADP(+) [cytoplasm]. Genes: peg.4692. EC 1.1.1.86
- 2-Acetolactate methylmutase (rxn02187): (2S)-2-acetolactate <=> 3-hydroxy-3-methyl-2-oxobutanoate [cytoplasm]. Genes: peg.4692. EC 1.1.1.86, 5.4.99.3
- (S)-3-Hydroxybutanoyl-CoA:NAD+ oxidoreductase (rxn01451): acetoacetyl-CoA + NADH + H(+) <=> (3S)-3-hydroxybutanoyl-CoA + NAD(+) [cytoplasm]. Genes: peg.5185. EC 1.1.1.35
- beta-D-Glucose-6-phosphate:NADP+ 1-oxoreductase (rxn01975): 6-phospho-D-glucono-1,5-lactone + NADPH + H(+) <=> beta-D-glucose 6-phosphate + NADP(+) [cytoplasm]. Genes: peg.3183 or peg.5436. EC 1.1.1.49
- Isocitrate:NADP+ oxidoreductase (rxn01387): (S)-oxalosuccinate + NADPH + H(+) <=> NADP(+) + isocitrate(3-) [cytoplasm]. Genes: peg.2623 and peg.2624. EC 1.1.1.42
- (S)-3-Hydroxybutanoyl-CoA:NADP+ oxidoreductase (rxn01452): acetoacetyl-CoA + NADPH + H(+) <=> (3S)-3-hydroxybutanoyl-CoA + NADP(+) [cytoplasm]. Genes: peg.1629 or peg.5383. EC 1.1.1.157
- (S)-2-Aceto-2-hydroxybutanoate:NADP+ oxidoreductase (isomerizing) (rxn03436): (R)-3-hydroxy-3-methyl-2-oxopentanoate <=> (S)-2-ethyl-2-hydroxy-3-oxobutanoate [cytoplasm]. Genes: peg.4692. EC 1.1.1.86, 5.4.99.3
- (S)-3-Hydroxyhexadecanoyl-CoA:NAD+ oxidoreductase (rxn03239): 3-oxohexadecanoyl-CoA + NADH + H(+) <=> (3S)-hydroxyhexadecanoyl-CoA + NAD(+) [cytoplasm]. Genes: peg.5185. EC 1.1.1.35, 1.1.1.211
- (S)-Malate:(acceptor) oxidoreductase (rxn00935): FADH2 + 2 H(+) + oxaloacetate <=> FAD + (S)-malate [cytoplasm]. Genes: peg.4640 or peg.3452. EC 1.1.5.4
- sn-Glycerol-3-phosphate:(acceptor) 2-oxidoreductase (rxn00616): FADH2 + 2 H(+) + dihydroxyacetone phosphate <=> FAD + sn-glycerol 3-phosphate [cytoplasm]. Genes: peg.3584. EC 1.1.5.3
- (R)-Lactate:NAD+ oxidoreductase (rxn00500): NADH + H(+) + pyruvate <=> NAD(+) + (R)-lactate [cytoplasm]. Genes: peg.928. EC 1.1.1.28
- lactate oxidation (rxn08792): ubiquinol-8 + pyruvate <=> ubiquinone-8 + (S)-lactate [cytoplasm]. Genes: peg.4769 or peg.2382. EC 1.1.2.3
- L-Lactate dehydrogenase (menaquinone) (rxn08793): menaquinone-8 + (S)-lactate => menaquinol-8 + pyruvate [cytoplasm]. Genes: peg.4769 or peg.2382. EC 1.1.2.3
- (S)-malate:NAD+ oxidoreductase (decarboxylating) (rxn00159): (S)-malate + NAD(+) => NADH + CO2 + pyruvate [cytoplasm]. Genes: peg.3471. EC 1.1.1.38
- FAD-dependent malate dehydrogenase (rxn08900): (S)-malate + ubiquinone-8 <=> ubiquinol-8 + oxaloacetate [cytoplasm]. Genes: peg.4640 or peg.3452. EC 1.1.5.4
- Malate dehydrogenase (menaquinone 8 as acceptor) (rxn08901): (S)-malate + menaquinone-8 => menaquinol-8 + oxaloacetate [cytoplasm]. Genes: peg.4640 or peg.3452. EC 1.1.99.16
- (S)-Malate:NADP+ oxidoreductase(oxaloacetate-decarboxylating) (rxn00161): (S)-malate + NADP(+) => NADPH + CO2 + pyruvate [cytoplasm]. Genes: peg.5043. EC 1.1.1.40
- D-gluconate:NADP+ 2-oxidoreductase (rxn01277): D-gluconate + NADP(+) <=> 2-dehydro-D-gluconate + NADPH + H(+) [cytoplasm]. Genes: peg.3895. EC 1.1.1.215
- (S)-hydroxyoctanoyl-CoA:NAD+ oxidoreductase (rxn03246): 3-oxooctanoyl-CoA + NADH + H(+) <=> (3S)-hydroxyoctanoyl-CoA + NAD(+) [cytoplasm]. Genes: peg.5185. EC 1.1.1.35
- D-Mannitol:NAD+ 2-oxidoreductase (rxn00629): NADH + D-fructose + H(+) <=> D-mannitol + NAD(+) [cytoplasm]. Genes: peg.2342. EC 1.1.1.67
- UDP-glucose:NAD+ 6-oxidoreductase (rxn00211): UDP-alpha-D-glucuronate + 2 NADH + 3 H(+) <=> UDP-alpha-D-glucose + 2 NAD(+) + H2O [cytoplasm]. Genes: peg.3159. EC 1.1.1.22
- 5-carboxymethyl-2-hydroxymuconic-semialdehyde:NAD+ oxidoreductase (rxn03055): NADH + 5-oxopent-3-ene-1,2,5-tricarboxylic acid <=> 5-Carboxymethyl-2-hydroxymuconic semialdehyde + NAD(+) + H(+) + H2O [cytoplasm]. Genes: peg.4122. EC 1.1.1.312, 1.2.1.60
- (S)-hydroxydecanoyl-CoA:NAD+ oxidoreductase (rxn03244): 3-oxodecanoyl-CoA + NADH + H(+) <=> (3S)-hydroxydecanoyl-CoA + NAD(+) [cytoplasm]. Genes: peg.5185. EC 1.1.1.35, 1.1.1.211
- D-Gluconate:(acceptor) 2-oxidoreductase (rxn01279): FADH2 + 2-dehydro-D-gluconate + 2 H(+) <=> D-gluconate + FAD [cytoplasm]. Genes: peg.2266. EC 1.1.99.3
- D-glucose-6-phosphate:NADP+ 1-oxidoreductase (rxn00604): 6-phospho-D-glucono-1,5-lactone + NADPH + H(+) <=> D-glucose 6-phosphate + NADP(+) [cytoplasm]. Genes: peg.3183 or peg.5436. EC 1.1.1.49
- 5-amino-6-(5-phosphoribitylamino)uracil:NADP+ 1'-oxidoreductase (rxn02474): 5-Amino-6--5-phosphoribitylaminouracil + NADP(+) <=> 5-Amino-6--5-phosphoribosylaminouracil + NADPH + H(+) [cytoplasm]. Genes: peg.4055. EC 1.1.1.193
- (R)-3-Hydroxybutanoate:NAD+ oxidoreductase (rxn00992): NADH + H(+) + acetoacetate <=> (R)-3-hydroxybutanoate + NAD(+) [cytoplasm]. Genes: peg.2003. EC 1.1.1.30
- sn-Glycerol-3-phosphate:NAD+ 2-oxidoreductase (rxn00611): NADH + H(+) + dihydroxyacetone phosphate <=> NAD(+) + sn-glycerol 3-phosphate [cytoplasm]. Genes: peg.1615. EC 1.1.1.94, 1.1.1.8
- sn-glycerol 3-phosphate:ubiquinone-8 oxidoreductase (rxn08556): ubiquinone-8 + sn-glycerol 3-phosphate => ubiquinol-8 + dihydroxyacetone phosphate [cytoplasm]. Genes: peg.3025. EC 1.1.5.3
- glycerol-3-phosphate dehydrogenase (menaquinone-8) (rxn08557): menaquinone-8 + sn-glycerol 3-phosphate => menaquinol-8 + dihydroxyacetone phosphate [cytoplasm]. Genes: peg.3025. EC 1.1.99.5
- Glycerol:NAD+ oxidoreductase (rxn00763): NADH + D-glyceraldehyde + H(+) <=> NAD(+) + glycerol [cytoplasm]. Genes: peg.1991. EC 1.1.1.1
- ethanol:NAD+ oxidoreductase (rxn00543): ethanol + NAD(+) <=> NADH + H(+) + acetaldehyde [cytoplasm]. Genes: peg.1991. EC 1.1.1.1, 1.1.1.284
- R03758 (rxn02666): (2S)-2-amino-3-oxobutanoate + H(+) => aminoacetone + CO2 [cytoplasm]. EC 1.1.1.381
- (R)-Pantoate:NADP+ 2-oxidoreductase (rxn01790): NADP(+) + (R)-pantoate <=> NADPH + H(+) + 2-dehydropantoate [cytoplasm]. Genes: peg.1753 or peg.4692 or peg.4397. EC 1.1.1.169, 1.1.1.86
- sn-Glycerol-3-phosphate:NADP+ 2-oxidoreductase (rxn00612): NADP(+) + sn-glycerol 3-phosphate <=> NADPH + H(+) + dihydroxyacetone phosphate [cytoplasm]. Genes: peg.1615. EC 1.1.1.94
- anaerobic glycerol-3-phosphate dehydrogenase (rxn08558): sn-glycerol 3-phosphate + 2-demethylmenaquinone-8 => 2-demethylmenaquinol-8 + dihydroxyacetone phosphate [cytoplasm]. Genes: peg.3025. EC 1.1.5.3
